AGORA2 Bilophila wadsworthia 3 1 6, a genome-scale metabolic model of Bilophila wadsworthia 3 1 6: subsystems with one or two reactions

- 2-Hydroxymuconate ⇌ 4-Oxalocrotonate in the cytosol. 4-oxalocrotonate tautomerase (EC 5.3.2.6), encoded by 563192.3.peg.2629.
- 2-Carboxy-2,5-dihydro-5-oxofuran-2-acetate + H+ → 5-Oxo-4,5-dihydrofuran-2-acetate + CO2 in the cytosol. 4-carboxymuconolactone decarboxylase (EC 4.1.1.44), encoded by 563192.3.peg.3346.
Subsystem: Benzoate degradation

- 4-nitrophenyl phosphate(2-) + H2O → H+ + phosphate + 4-Hydroxynitrobenzene, p-Nitrophenol in the cytosol. 4-Nitrophenyl phosphate phosphohydrolase (EC 3.1.3.1, 3.1.3.2, 3.1.3.41), encoded by 563192.3.peg.869.
Subsystem: Aminobenzoate degradation

- 4-Aminobutanal + H2O + NAD+ → 4-Aminobutanoate + 2 H+ + NADH in the cytosol. Aminobutyraldehyde Dehydrogenase (EC 1.2.1.-, 1.2.1.19, 1.2.1.3), encoded by 563192.3.peg.2002.
- 4-Aminobutanal + H2O + NADP+ ⇌ 4-Aminobutanoate + 2 H+ + NADPH in the cytosol. 4-Aminobutyraldehyde:nad[c]+ oxidoreductase (EC 1.2.1.3), encoded by 563192.3.peg.2002.
Subsystem: Beta-alanine metabolism

- O2 [periplasm] + R788 (Fostamatinib) [periplasm] → CO2 [periplasm] + H+ [cytosol] + phosphate [cytosol] + R406 [periplasm]. Glycerone Phosphate Phosphohydrolase (Fostamatinib), periplasmatic, no gene assigned.
- ATP [cytosol] + H2O [cytosol] + potassium [periplasm] → ADP [cytosol] + H+ [periplasm] + potassium [cytosol] + phosphate [cytosol]. H+/K+ Gastric/Non-Gastric P-ATPase And ABC ATPase, periplasmatic (EC 3.6.3.10, 3.6.3.12), no gene assigned.
Subsystem: Drug metabolism

- L-cysteinylglycine + H2O → L-cysteine + Glycine in the cytosol. Alanyl Aminopeptidase (Cys-Gly) (EC 3.4.11.1, 3.4.11.2, 3.4.11.23, 3.4.13.-, 3.4.13.18), encoded by 563192.3.peg.1772 or 563192.3.peg.2231 or 563192.3.peg.2303 or 563192.3.peg.251 or 563192.3.peg.251 or 563192.3.peg.2518 or 563192.3.peg.3117.
Subsystem: Glutathione metabolism

- CoM-S-S-CoB + Dihydromethanophenazine ⇌ Coenzyme B + Coenzyme M + Methanophenazine in the cytosol. Coenzyme B:coenzyme M:methanophenazine oxidoreductase (EC 1.8.98.1), encoded by 563192.3.peg.2336 and 563192.3.peg.2337 and 563192.3.peg.2338.
Subsystem: Methane metabolism

- Dimethylallyl diphosphate + Isopentenyl diphosphate → Geranyl diphosphate + Diphosphate in the cytosol. Dimethylallyltranstransferase (EC 2.5.1.1), encoded by 563192.3.peg.929.
- Geranyl diphosphate + Isopentenyl diphosphate → Farnesyl diphosphate + Diphosphate in the cytosol. Geranyltranstransferase (EC 2.5.1.10), encoded by 563192.3.peg.929.
Subsystem: Cholesterol metabolism

- D-Fructose 1-phosphate ⇌ Dihydroxyacetone phosphate + D-Glyceraldehyde in the cytosol. D-Fructose 1-Phosphate D-Glyceraldehyde-3-Phosphate-Lyase (EC 4.1.2.13), encoded by 563192.3.peg.1102 or 563192.3.peg.2721.
- GDP + H+ + D-Mannose 1-phosphate → GDP-alpha-D-mannose(2-) + phosphate in the cytosol. Mannose-1-Phosphate Guanylyltransferase (GDP) (EC 2.7.7.22), encoded by 563192.3.peg.2581 or 563192.3.peg.3984.
Subsystem: Fructose and mannose metabolism

- Glycogen + H+ + phosphate ⇌ D-Glucose 1-phosphate + glycogen(n-1) in the cytosol. Glycogen phosphorylase (EC 2.4.1.1), encoded by 563192.3.peg.3587.
- CTP + D-Glucose 1-phosphate + H+ ⇌ CDPglucose + Diphosphate in the cytosol. Glucose-1-phosphate cytidylyltransferase (EC 2.7.7.33), encoded by 563192.3.peg.2363.
Subsystem: Starch and sucrose metabolism

- dTTP + D-Glucose 1-phosphate + H+ → dTDP-glucose(2-) + Diphosphate in the cytosol. Glucose-1-Phosphate Thymidylyltransferase (EC 2.7.7.24), encoded by 563192.3.peg.693.
- dTDP-glucose(2-) → dTDP-4-dehydro-6-deoxy-alpha-D-glucose(2-) + H2O in the cytosol. DTDPglucose 4, 6-Dehydratase (EC 4.2.1.46), encoded by 563192.3.peg.691.
Subsystem: Nucleotide sugar metabolism

- L-Glutamyl-tRNA(Glu) + H+ + NADPH → L-Glutamate 1-semialdehyde + NADP+ + tRNA (Glu) in the cytosol. glutamyl-tRNA reductase (EC 1.2.1.70), encoded by 563192.3.peg.1727 or (563192.3.peg.3328 and 563192.3.peg.3329).
- ATP + L-glutamate + tRNA (Glu) → AMP + L-Glutamyl-tRNA(Glu) + Diphosphate in the cytosol. Glutamyl-tRNA synthetase (EC 6.1.1.17), encoded by 563192.3.peg.1308.
Subsystem: tRNA Charging

- glycine betaine + 2 H+ + NADH + phosphate → Acetyl phosphate + H2O + NAD+ + trimethylamine in the cytosol. Betaine reductase (EC 1.21.4.4), no gene assigned.
- Glycine + 2 H+ + NADH + phosphate → Acetyl phosphate + H2O + NAD+ + Ammonium in the cytosol. Glycine reductase (EC 1.21.4.2), no gene assigned.
Subsystem: Stickland reaction

- GTP + H2O → 7,8-dihydroneopterin 3-triphosphate(4-) + Formate + H+ in the cytosol. GTP Cyclohydrolase I (EC 3.5.4.16), encoded by 563192.3.759_2.peg.
Subsystem: Tetrahydrobiopterin metabolism

- CO2 + H2O ⇌ H+ + Bicarbonate in the cytosol. Carboxylic Acid Dissociation (EC 4.2.1.1), encoded by 563192.3.peg.1033.
Subsystem: Miscellaneous

- H2O + Isochorismate → 2,3-Dihydro-2,3-dihydroxybenzoate + Pyruvate in the cytosol. isochorismatase (EC 3.3.2.1), encoded by 563192.3.peg.899.
Subsystem: Biosynthesis of siderophore group nonribosomal peptides

- H2O + Diphosphate → H+ + 2 phosphate in the cytosol. Inorganic Diphosphatase (EC 3.6.1.1), no gene assigned.
- H2O + triphosphate(5-) → H+ + phosphate + Diphosphate in the cytosol. Inorganic Triphosphatase (EC 3.6.1.25), no gene assigned.
Subsystem: Oxidative phosphorylation

- NADP+ + Protein dithiol ⇌ H+ + NADPH + Protein disulfide in the cytosol. NADPH protein-disulfide oxidoreductase, encoded by 563192.3.peg.1118 and 563192.3.peg.1119.
Subsystem: Others

- ATP + Lipoate ⇌ lipoyl-AMP(1-) + Diphosphate in the cytosol. RE1944 (EC 2.3.1.65), encoded by 563192.3.peg.3279.
Subsystem: Lipoate metabolism

- ATP + H2O + Selenide → AMP + phosphate + Selenophosphate in the cytosol. Selenophosphate Synthase (EC 2.7.9.3), encoded by 563192.3.peg.2680.
Subsystem: Selenoamino acid metabolism

- Hydrogen peroxide + Reduced thioredoxin → 2 H2O + Oxidized thioredoxin in the cytosol. hydrogen peroxide reductase (thioredoxin) (EC 1.11.1.7), encoded by 563192.3.peg.1555 or 563192.3.peg.4028.
- 2 Hydrogen peroxide → 2 H2O + O2 in the cytosol. Hydrogen-Peroxide:Hydrogen-Peroxide Oxidoreductase Ec:1.11.1.6, encoded by 563192.3.peg.2394.
Subsystem: ROS detoxification